Organism: Rattus norvegicus (translated from human by orthology)
Evidence: text mining, prediction, high-throughput screens or automatic expansion of pathway diagrams; not curated as such by hand

Text-mined or predicted regulation:
1. Prdm14 regulates transcription of [this gene product] [PAZAR, DoRothEA confidence D; PMID 20953172]
2. Transcription factors without a cited paper, each regulates transcription of [this gene product]: A0A0A0MY02, Brf2 [ReMap, DoRothEA confidence D]; A0A8I5ZMQ8 [ENCODE-proximal, PAZAR, DoRothEA confidence D]; A6IHU9, Egr1, Esr1, Fos, Foxa1, Gata3, Hnf4a, Mitf, Tfap2c [PAZAR, DoRothEA confidence D]; Cebpb, Ep300 [ENCODE-distal]; Foxp1 [ARACNe-GTEx, PAZAR, DoRothEA confidence D]; Gata2 [ENCODE-distal, PAZAR, DoRothEA confidence D]; Rad21 [ENCODE-proximal]

Target: Cldn11
Identifier: F7FQF2